A KEGG organism pathway
Organism: Selaginella moellendorffii (Eukaryotes > Plants > other Vascular plants > Ferns)
Derived from the reference map by orthology, which does not show that the pathway is active here.

Reaction sequence 1 (genes listed for only part of it)
Step 1: D-Galactose <=> alpha-D-Galactose (R10619, EC 5.1.3.3). Catalysed by aldose 1-epimerase: SELMODRAFT_129964, SELMODRAFT_142651, SELMODRAFT_159754, SELMODRAFT_230384.
Step 2: alpha-D-Galactose => alpha-D-Galactose 1-phosphate. Reaction R01092. No gene is listed for this step.
Step 3: alpha-D-Galactose 1-phosphate + UDP-glucose <=> UDP-alpha-D-galactose + D-Glucose 1-phosphate. UDP-glucose + alpha-D-Galactose 1-phosphate <=> D-Glucose 1-phosphate + UDP-alpha-D-galactose (R00955, EC 2.7.7.12). Catalysed by UDPglucose--hexose-1-phosphate uridylyltransferase: SELMODRAFT_119267, SELMODRAFT_423245.
Step 4: UDP-alpha-D-galactose <=> UDP-glucose. UDP-glucose <=> UDP-alpha-D-galactose (R00291, EC 5.1.3.2). Catalysed by UDP-glucose 4-epimerase: SELMODRAFT_178982, SELMODRAFT_438368.

Further reactions
- D-Tagatose 6-phosphate <=> D-Tagatose 1,6-bisphosphate. D-Tagatose 6-phosphate + ATP <=> D-Tagatose 1,6-bisphosphate + ADP (R03236, EC 2.7.1.11). Catalysed by 6-phosphofructokinase 1: SELMODRAFT_100675, SELMODRAFT_138352, SELMODRAFT_146031, SELMODRAFT_150344, SELMODRAFT_176350, SELMODRAFT_178124, SELMODRAFT_187341, SELMODRAFT_438337.
- D-Tagatose 6-phosphate <=> D-Tagatose 1,6-bisphosphate. CTP + D-Tagatose 6-phosphate <=> CDP + D-Tagatose 1,6-bisphosphate (R03237, EC 2.7.1.11). Catalysed by 6-phosphofructokinase 1: SELMODRAFT_100675, SELMODRAFT_138352, SELMODRAFT_146031, SELMODRAFT_150344, SELMODRAFT_176350, SELMODRAFT_178124, SELMODRAFT_187341, SELMODRAFT_438337.
- D-Tagatose 6-phosphate <=> D-Tagatose 1,6-bisphosphate. UTP + D-Tagatose 6-phosphate <=> UDP + D-Tagatose 1,6-bisphosphate (R03238, EC 2.7.1.11). Catalysed by 6-phosphofructokinase 1: SELMODRAFT_100675, SELMODRAFT_138352, SELMODRAFT_146031, SELMODRAFT_150344, SELMODRAFT_176350, SELMODRAFT_178124, SELMODRAFT_187341, SELMODRAFT_438337.
- D-Tagatose 6-phosphate <=> D-Tagatose 1,6-bisphosphate. ITP + D-Tagatose 6-phosphate <=> IDP + D-Tagatose 1,6-bisphosphate (R03239, EC 2.7.1.11). Catalysed by 6-phosphofructokinase 1: SELMODRAFT_100675, SELMODRAFT_138352, SELMODRAFT_146031, SELMODRAFT_150344, SELMODRAFT_176350, SELMODRAFT_178124, SELMODRAFT_187341, SELMODRAFT_438337.
- alpha-D-Galactose 1-phosphate <=> UDP-alpha-D-galactose. UTP + alpha-D-Galactose 1-phosphate <=> Diphosphate + UDP-alpha-D-galactose (R00502, EC 2.7.7.64). Catalysed by UDP-sugar pyrophosphorylase: SELMODRAFT_100378, SELMODRAFT_118485.
- Lactose => alpha-D-Glucose + D-Galactose. Lactose + H2O <=> alpha-D-Glucose + D-Galactose (R01678, EC 3.2.1.23). Catalysed by beta-galactosidase: SELMODRAFT_181800, SELMODRAFT_269202; beta-galactosidase: SELMODRAFT_61474, SELMODRAFT_61485.
- alpha-D-Glucose <=> alpha-D-Glucose 6-phosphate. ATP + alpha-D-Glucose <=> ADP + alpha-D-Glucose 6-phosphate (R01786, EC 2.7.1.1). Catalysed by hexokinase: SELMODRAFT_117919, SELMODRAFT_150326, SELMODRAFT_231902, SELMODRAFT_232972, SELMODRAFT_234446, SELMODRAFT_269299, SELMODRAFT_269350, SELMODRAFT_441916.
- Galactan => D-Galactose. Galactan + H2O <=> D-Galactose + Galactan (R01105, EC 3.2.1.23). Catalysed by beta-galactosidase: SELMODRAFT_181800, SELMODRAFT_269202.
- UDP-alpha-D-galactose => alpha-D-Galactosyl-(1->3)-1D-myo-inositol. UDP-alpha-D-galactose + myo-Inositol <=> UDP + alpha-D-Galactosyl-(1->3)-1D-myo-inositol (R01192, EC 2.4.1.123). Catalysed by inositol 3-alpha-galactosyltransferase: SELMODRAFT_112084, SELMODRAFT_124303, SELMODRAFT_235277, SELMODRAFT_83323.
- alpha-D-Galactosyl-(1->3)-1D-myo-inositol <=> D-Galactose + myo-Inositol. alpha-D-Galactosyl-(1->3)-1D-myo-inositol + H2O <=> myo-Inositol + D-Galactose (R01194, EC 3.2.1.22). Catalysed by alpha-galactosidase: SELMODRAFT_108242, SELMODRAFT_112569, SELMODRAFT_163627, SELMODRAFT_180602, SELMODRAFT_232618, SELMODRAFT_446636, SELMODRAFT_78029, SELMODRAFT_78263, SELMODRAFT_78329, SELMODRAFT_83268, SELMODRAFT_85032, SELMODRAFT_86208.
- Sucrose + alpha-D-Galactosyl-(1->3)-1D-myo-inositol => Raffinose. alpha-D-Galactosyl-(1->3)-1D-myo-inositol + Sucrose <=> myo-Inositol + Raffinose (R02411, EC 2.4.1.82). Catalysed by raffinose synthase: SELMODRAFT_140678, SELMODRAFT_266822.
- Raffinose => Sucrose. Raffinose + H2O <=> D-Galactose + Sucrose (R01103, EC 3.2.1.22). Catalysed by alpha-galactosidase: SELMODRAFT_108242, SELMODRAFT_112569, SELMODRAFT_163627, SELMODRAFT_180602, SELMODRAFT_232618, SELMODRAFT_446636, SELMODRAFT_78029, SELMODRAFT_78263, SELMODRAFT_78329, SELMODRAFT_83268, SELMODRAFT_85032, SELMODRAFT_86208.
- Sucrose => D-Glucose + D-Fructose. Sucrose + H2O <=> D-Fructose + D-Glucose (R00801, EC 3.2.1.26). Catalysed by beta-fructofuranosidase: SELMODRAFT_10966, SELMODRAFT_127793, SELMODRAFT_161653, SELMODRAFT_183809, SELMODRAFT_31903, SELMODRAFT_429742, SELMODRAFT_98949.
- Raffinose => Melibiose. Raffinose + H2O <=> Melibiose + D-Fructose (R02410, EC 3.2.1.26). Catalysed by beta-fructofuranosidase: SELMODRAFT_10966, SELMODRAFT_127793, SELMODRAFT_161653, SELMODRAFT_183809, SELMODRAFT_31903, SELMODRAFT_429742, SELMODRAFT_98949.
- Melibiose => D-Galactose + D-Glucose. Melibiose + H2O <=> D-Galactose + D-Glucose (R01101, EC 3.2.1.22). Catalysed by alpha-galactosidase: SELMODRAFT_108242, SELMODRAFT_112569, SELMODRAFT_163627, SELMODRAFT_180602, SELMODRAFT_232618, SELMODRAFT_446636, SELMODRAFT_78029, SELMODRAFT_78263, SELMODRAFT_78329, SELMODRAFT_83268, SELMODRAFT_85032, SELMODRAFT_86208.
- Stachyose => D-Galactose + Raffinose. Stachyose + H2O <=> Raffinose + D-Galactose (R03634, EC 3.2.1.22). Catalysed by alpha-galactosidase: SELMODRAFT_108242, SELMODRAFT_112569, SELMODRAFT_163627, SELMODRAFT_180602, SELMODRAFT_232618, SELMODRAFT_446636, SELMODRAFT_78029, SELMODRAFT_78263, SELMODRAFT_78329, SELMODRAFT_83268, SELMODRAFT_85032, SELMODRAFT_86208.
- Stachyose => D-Gal alpha 1->6D-Gal alpha 1->6D-Glucose. Stachyose + H2O <=> D-Gal alpha 1->6D-Gal alpha 1->6D-Glucose + D-Fructose (R03635, EC 3.2.1.26). Catalysed by beta-fructofuranosidase: SELMODRAFT_10966, SELMODRAFT_127793, SELMODRAFT_161653, SELMODRAFT_183809, SELMODRAFT_31903, SELMODRAFT_429742, SELMODRAFT_98949.
- D-Gal alpha 1->6D-Gal alpha 1->6D-Glucose => Melibiose + D-Galactose. D-Gal alpha 1->6D-Gal alpha 1->6D-Glucose + H2O <=> D-Galactose + Melibiose (R05549, EC 3.2.1.22). Catalysed by alpha-galactosidase: SELMODRAFT_108242, SELMODRAFT_112569, SELMODRAFT_163627, SELMODRAFT_180602, SELMODRAFT_232618, SELMODRAFT_446636, SELMODRAFT_78029, SELMODRAFT_78263, SELMODRAFT_78329, SELMODRAFT_83268, SELMODRAFT_85032, SELMODRAFT_86208.
- D-Glucose 1-phosphate <=> UDP-glucose. UTP + D-Glucose 1-phosphate <=> Diphosphate + UDP-glucose (R00289, EC 2.7.7.64, 2.7.7.9). Catalysed by UTP--glucose-1-phosphate uridylyltransferase: SELMODRAFT_165987, SELMODRAFT_174313; UDP-sugar pyrophosphorylase: SELMODRAFT_100378, SELMODRAFT_118485.
- D-Glucose 1-phosphate <=> alpha-D-Glucose 6-phosphate (R00959, EC 5.4.2.2). Catalysed by phosphoglucomutase: SELMODRAFT_269569, SELMODRAFT_270074, SELMODRAFT_81154, SELMODRAFT_86058.
- 3-beta-D-Galactosyl-sn-glycerol <=> Glycerol + D-Galactose. 3-beta-D-Galactosyl-sn-glycerol + H2O <=> D-Galactose + Glycerol (R01104, EC 3.2.1.22). Catalysed by alpha-galactosidase: SELMODRAFT_108242, SELMODRAFT_112569, SELMODRAFT_163627, SELMODRAFT_180602, SELMODRAFT_232618, SELMODRAFT_446636, SELMODRAFT_78029, SELMODRAFT_78263, SELMODRAFT_78329, SELMODRAFT_83268, SELMODRAFT_85032, SELMODRAFT_86208.
- Epimelibiose <=> D-Mannose + D-Galactose. Epimelibiose + H2O <=> D-Mannose + D-Galactose (R01329, EC 3.2.1.22). Catalysed by alpha-galactosidase: SELMODRAFT_108242, SELMODRAFT_112569, SELMODRAFT_163627, SELMODRAFT_180602, SELMODRAFT_232618, SELMODRAFT_446636, SELMODRAFT_78029, SELMODRAFT_78263, SELMODRAFT_78329, SELMODRAFT_83268, SELMODRAFT_85032, SELMODRAFT_86208.
- Melibiitol <=> D-Sorbitol + D-Galactose. Melibiitol + H2O <=> D-Sorbitol + D-Galactose (R02926, EC 3.2.1.22). Catalysed by alpha-galactosidase: SELMODRAFT_108242, SELMODRAFT_112569, SELMODRAFT_163627, SELMODRAFT_180602, SELMODRAFT_232618, SELMODRAFT_446636, SELMODRAFT_78029, SELMODRAFT_78263, SELMODRAFT_78329, SELMODRAFT_83268, SELMODRAFT_85032, SELMODRAFT_86208.

The pathway described above: Galactose metabolism - Selaginella moellendorffii
KEGG pathway smo00052
Class: Metabolism > Carbohydrate metabolism
